Propanoate metabolism - Paraoerskovia sediminicola
KEGG pathway psek00640
Organism: Paraoerskovia sediminicola (Prokaryotes > Bacteria > Actinomycetota > Paraoerskovia)
Genes are placed on KEGG's reference pathway by orthology. The organism may not use every step.
Class: Metabolism > Carbohydrate metabolism

Reactions:
Propanoyl-CoA <=> Propenoyl-CoA. Propanoyl-CoA + Oxygen <=> Propenoyl-CoA + Hydrogen peroxide (R12356, EC 1.3.3.6). Catalysed by acyl-CoA oxidase: GCM125_08680.
3-Oxopropanoate => Acetyl-CoA. 3-Oxopropanoate + CoA + NAD+ <=> Acetyl-CoA + CO2 + NADH + H+ (R00705, EC 1.2.1.18, 1.2.1.27). Catalysed by malonate-semialdehyde dehydrogenase (acetylating) / methylmalonate-semialdehyde dehydrogenase: GCM125_14060.
3-Oxopropanoate => Acetyl-CoA. 3-Oxopropanoate + CoA + NADP+ <=> Acetyl-CoA + CO2 + NADPH + H+ (R00706, EC 1.2.1.18). Catalysed by malonate-semialdehyde dehydrogenase (acetylating) / methylmalonate-semialdehyde dehydrogenase: GCM125_14060.
Propanoyl-CoA => (S)-Methylmalonyl-CoA. ATP + Propanoyl-CoA + HCO3- <=> ADP + Orthophosphate + (S)-Methylmalonyl-CoA (R01859, EC 6.4.1.3). Catalysed by acetyl-CoA/propionyl-CoA/long-chain acyl-CoA carboxylase, biotin carboxylase, biotin carboxyl carrier protein: GCM125_01970, GCM125_04230; propionyl-CoA/long-chain acyl-CoA carboxylase carboxyl transferase subunit: GCM125_01890.
2-Methylcitrate => (Z)-But-2-ene-1,2,3-tricarboxylate. 2-Methylcitrate <=> (Z)-But-2-ene-1,2,3-tricarboxylate + H2O (R04424, EC 4.2.1.79). Catalysed by 2-methylcitrate dehydratase: GCM125_18470.
(2S,3R)-3-Hydroxybutane-1,2,3-tricarboxylate <=> Succinate. (2S,3R)-3-Hydroxybutane-1,2,3-tricarboxylate <=> Pyruvate + Succinate (R00409, EC 4.1.3.30). Catalysed by methylisocitrate lyase: GCM125_18480.
Propanoyl-CoA <=> Propionyladenylate. Propionyladenylate + CoA <=> AMP + Propanoyl-CoA (R00926, EC 6.2.1.1). Catalysed by acetyl-CoA synthetase: acsA (GCM125_08040).
Propionyladenylate <=> Propanoate. ATP + Propanoate <=> Diphosphate + Propionyladenylate (R01354, EC 6.2.1.1). Catalysed by acetyl-CoA synthetase: acsA.
Propanoyl phosphate <=> Propanoyl-CoA. Propanoyl-CoA + Orthophosphate <=> Propanoyl phosphate + CoA (R00921, EC 2.3.1.8). Catalysed by phosphate acetyltransferase: GCM125_04330.
2-Oxobutanoate <=> Propanoyl-CoA. 2-Oxobutanoate + CoA <=> Propanoyl-CoA + Formate (R06987, EC 2.3.1.54). Catalysed by formate C-acetyltransferase: GCM125_26870.
Thiamin diphosphate + 2-Oxobutanoate => 2-(alpha-Hydroxypropyl)thiamine diphosphate. 2-Oxobutanoate + Thiamin diphosphate <=> 2-(alpha-Hydroxypropyl)thiamine diphosphate + CO2 (R10996, EC 1.2.4.4). Catalysed by 2-oxoisovalerate dehydrogenase E1 component subunit alpha: GCM125_04290, pdhA (GCM125_09590); 2-oxoisovalerate dehydrogenase E1 component subunit beta: GCM125_04280, GCM125_09580.
2-(alpha-Hydroxypropyl)thiamine diphosphate + Enzyme N6-(lipoyl)lysine <=> Enzyme N6-(S-propyldihydrolipoyl)lysine + Thiamin diphosphate (R10997, EC 1.2.4.4). Catalysed by 2-oxoisovalerate dehydrogenase E1 component subunit alpha: GCM125_04290, pdhA; 2-oxoisovalerate dehydrogenase E1 component subunit beta: GCM125_04280, GCM125_09580.
Enzyme N6-(S-propyldihydrolipoyl)lysine => Enzyme N6-(dihydrolipoyl)lysine + Propanoyl-CoA. Propanoyl-CoA + Enzyme N6-(dihydrolipoyl)lysine <=> CoA + Enzyme N6-(S-propyldihydrolipoyl)lysine (R10998, EC 2.3.1.168). Catalysed by 2-oxoisovalerate dehydrogenase E2 component (dihydrolipoyl transacylase): GCM125_09570.
Enzyme N6-(dihydrolipoyl)lysine => Enzyme N6-(lipoyl)lysine. Enzyme N6-(dihydrolipoyl)lysine + NAD+ <=> Enzyme N6-(lipoyl)lysine + NADH + H+ (R07618, EC 1.8.1.4). Catalysed by dihydrolipoyl dehydrogenase: GCM125_24410, pdhD (GCM125_25960).
Propanoate <=> Propanoyl phosphate. ATP + Propanoate <=> ADP + Propanoyl phosphate (R01353, EC 2.7.2.1). Catalysed by acetate kinase: GCM125_04340.
Acetyl-CoA => Malonyl-CoA. ATP + Acetyl-CoA + HCO3- <=> ADP + Orthophosphate + Malonyl-CoA (R00742, EC 6.4.1.2). Catalysed by acetyl-CoA/propionyl-CoA/long-chain acyl-CoA carboxylase, biotin carboxylase, biotin carboxyl carrier protein: GCM125_01970, GCM125_04230.
(S)-Methylmalonate semialdehyde => Propanoyl-CoA. (S)-Methylmalonate semialdehyde + CoA + NAD+ <=> Propanoyl-CoA + CO2 + NADH + H+ (R00935, EC 1.2.1.27). Catalysed by malonate-semialdehyde dehydrogenase (acetylating) / methylmalonate-semialdehyde dehydrogenase: GCM125_14060.
Succinate <=> Succinyl-CoA. ATP + Succinate + CoA <=> ADP + Orthophosphate + Succinyl-CoA (R00405, EC 6.2.1.5). Catalysed by succinyl-CoA synthetase alpha subunit: GCM125_03730; succinyl-CoA synthetase beta subunit: sucC (GCM125_03740).
2-Hydroxybutanoic acid <=> 2-Oxobutanoate. 2-Hydroxybutanoic acid + NAD+ <=> 2-Oxobutanoate + NADH + H+ (R01000, EC 1.1.1.27). Catalysed by L-lactate dehydrogenase: ldh (GCM125_31670).

Modules complete in this genome:
Methylcitrate cycle (M00982)
